Photosynthesis > calvin cycle > ribulose-1,5-bisphosphat carboxylase/oxygenase (RuBisCo) activity > RuBisCo heterodimer > small subunit
Cucumis sativus, MapMan bin assignment (MapMan store resource 536)

Identifier: 1.2.1.1.2
Parent bin: Photosynthesis > calvin cycle > ribulose-1,5-bisphosphat carboxylase/oxygenase (RuBisCo) activity > RuBisCo heterodimer

Genes assigned to this bin (1):
- csav3_5g034360
